Organism: Streptococcus pneumoniae Taiwan19F-14
Source: SPNE487213Cyc 17.0 (computationally predicted pathway/genome database)

Reaction steps:
1. pyruvate + coenzyme A => formate + acetyl-CoA (EC 2.3.1.54)
   enzyme: formate acetyltransferase, encoded by pflB (SPT_0498); located in cytoplasm
   enzyme: pyruvate formate-lyase, encoded by SPT_0299; located in cytoplasm
   enzyme: pyruvate formate-lyase 3, encoded by SPT_0293; located in cytoplasm
2. phosphate + acetyl-CoA <=> acetylphosphate + coenzyme A (EC 2.3.1.8)
   enzyme: phosphotransacetylase, encoded by eutD (SPT_1145); located in cytoplasm
3. ADP + acetylphosphate => ATP + acetate (EC 2.7.2.1)
   enzyme: acetate kinase, encoded by ackA (SPT_2039); located in cytoplasm

Genes (5): pflB, SPT_0299, SPT_0293, eutD, ackA

The pathway described above is: pyruvate fermentation to acetate IV

Identifier: PWY-5485
Pathway class: Pyruvate Fermentation
Sub-pathways: acetate formation from acetyl-CoA I
Evidence: computational
